Organism: Rattus norvegicus (translated from human by orthology)
Evidence: text mining, prediction, high-throughput screens or automatic expansion of pathway diagrams; not curated as such by hand

Text-mined or predicted regulation:
- Transcription factors without a cited paper, each regulates transcription of [this gene product]: A0A8I5ZMQ8 [ENCODE-proximal, PAZAR, DoRothEA confidence D]; Atf4 [HOCOMOCO, JASPAR, ReMap, DoRothEA confidence C]; Egr1, Esr1, Fos, Hnf4a, Prdm14, Tal1 [PAZAR, DoRothEA confidence D]; Irf9, Usf2, Zc3h8, Znf24 [ReMap, DoRothEA confidence D]; Jun, Jund, Rad21 [ENCODE-proximal]

Target: A6K4M5
Identifier: A6K4M5